# Pi15
Organism: Rattus norvegicus (translated from human by orthology)
Evidence: text mining, prediction, high-throughput screens or automatic expansion of pathway diagrams; not curated as such by hand
Identifier: F1M2W7

Text-mined or predicted regulation:
Transcription factors without a cited paper, each regulates transcription of Pi15: A0A8I5ZMQ8, Foxa1, Mitf [PAZAR, DoRothEA confidence D]